2-deoxy-D-ribose 1-phosphate degradation in Veillonella dispar ATCC 17748

Class: Carbohydrate degradation. Proteins placed by automatic annotation (unreviewed entries).

Sub-pathway: D-glyceraldehyde 3-phosphate and acetaldehyde from 2-deoxy-alpha-D-ribose 1-phosphate
Step 2 of 2: deoxyribose-phosphate aldolase (EC 4.1.2.4). Genes: deoC (VEIDISOL_01955, C4FSR1)
  2-deoxy-D-ribose 5-phosphate = D-glyceraldehyde 3-phosphate + acetaldehyde [RHEA:12821]
